One subsystem of EMBL GEMs Dyadobacter tibetensis Y620 1, a genome-scale metabolic model of Dyadobacter tibetensis Y620 1: 7 reactions and 6 genes.
The model file names no subsystems; reactions are grouped by the subsystem or pathway that their identifiers have in BiGG, VMH, KEGG or MetaCyc, so a group may be only a fragment of its pathway.

- Agmatine + H2O -> H+ + Ammonium + N-Carbamoylputrescine in the cytosol. Agmatine deaminase (EC 3.5.3.12), encoded by WP_025763664.1.
- 2 H+ + 2 H2O + N-Carbamoylputrescine -> Bicarbonate + Ammonium + Putrescine in the cytosol. N-carbamoylputrescine amidohydrolase, encoded by WP_025762176.1.
- CO2 + 5,10-Methylenetetrahydrofolate + NADH + Ammonium -> Glycine + NAD+ + 5,6,7,8-Tetrahydrofolate in the cytosol. GLYCL 2 (EC 2.1.2.10), encoded by WP_025763181.1.
- CO2 + H2O <-> Carbonic acid in the cytosol. Carboxylic acid dissociation, encoded by WP_025763818.1 or WP_084299392.1.
- 2 H+ + Nitrate + 2 Reduced ferredoxin -> H2O + Nitrite + 2 Oxidized ferredoxin in the cytosol. Ferredoxin-nitrate reductase (EC 1.7.7.2), encoded by WP_025764899.1.
- 3 Ubiquinol-8 [cytosol] + 2 H+ [periplasm] + Nitrite [periplasm] -> 3 Ubiquinone-8 [cytosol] + 2 H2O [periplasm] + Ammonium [periplasm]. Nitrite Reductase (Ubiquinole-8, periplasm), no gene assigned.
- 3 Menaquinol 8 [cytosol] + 2 H+ [periplasm] + Nitrite [periplasm] -> 3 Menaquinone 8 [cytosol] + 2 H2O [periplasm] + Ammonium [periplasm]. Nitrite Reductase (Menaquinole-8, periplasm), no gene assigned.

Genes: WP_025763664.1, WP_025762176.1, WP_025763181.1, WP_025763818.1, WP_084299392.1, WP_025764899.1

Subsystem: Nitrogen metabolism